Organism: Advenella mimigardefordensis DPN7. Proteins placed by automatic annotation (unreviewed entries).

Sub-pathway: lipid IV(A) from (3R)-3-hydroxytetradecanoyl-[acyl-carrier-protein] and UDP-N-acetyl-alpha-D-glucosamine
Step 1 of 6: acyl-[acyl-carrier-protein]--UDP-N-acetylglucosamine O-acyltransferase (EC 2.3.1.129). Genes: lpxA (MIM_c19450, W0PFE7)
  a (3R)-hydroxyacyl-[ACP] + UDP-N-acetyl-alpha-D-glucosamine = a UDP-3-O-[(3R)-3-hydroxyacyl]-N-acetyl-alpha-D-glucosamine + holo-[ACP] [RHEA:67812]
Step 2 of 6: UDP-3-O-acyl-N-acetylglucosamine deacetylase (EC 3.5.1.108). Genes: lpxC (MIM_c09820, W0P8L6)
  a UDP-3-O-[(3R)-3-hydroxyacyl]-N-acetyl-alpha-D-glucosamine + H2O = a UDP-3-O-[(3R)-3-hydroxyacyl]-alpha-D-glucosamine + acetate [RHEA:67816]
Step 4 of 6: UDP-2,3-diacylglucosamine diphosphatase (EC 3.6.1.54). Genes: lpxH (MIM_c12550, W0P922)
  UDP-2-N,3-O-bis[(3R)-3-hydroxytetradecanoyl]-alpha-D-glucosamine + H2O = 2-N,3-O-bis[(3R)-3-hydroxytetradecanoyl]-alpha-D-glucosaminyl 1-phosphate + UMP + 2 H(+) [RHEA:25213]
Step 6 of 6: tetraacyldisaccharide 4'-kinase (EC 2.7.1.130). Genes: lpxK (MIM_c15820, W0PAB1)
  a lipid A disaccharide + ATP = a lipid IVA + ADP + H(+) [RHEA:67840]

Pathway: lipid IV(A) biosynthesis (glycolipid biosynthesis) in Advenella mimigardefordensis DPN7.
